# Multi-process regulation > ppGpp (hyperphosphorylated guanylate) signalling > bifunctional ppGpp synthetase and hydrolase (RSH)

Organism: Zea mays
Source: MapMan bin assignment (MapMan store resource 537)

Genes assigned to this bin (4):
LOC103632825, LOC103633415, LOC103643236, LOC109944053

Identifier: 27.13.2
Parent bin: Multi-process regulation > ppGpp (hyperphosphorylated guanylate) signalling
